Pathway: Carbapenem biosynthesis - Pseudomonas monteilii SB3078
KEGG pathway pmon00332
Organism: Pseudomonas monteilii SB3078 (Prokaryotes > Bacteria > other Gammaproteobacteria > Pseudomonas)
Genes are placed on KEGG's reference pathway by orthology. The organism may not use every step.
Class: Metabolism > Biosynthesis of other secondary metabolites

Carbapenems are broad-spectrum beta-lactam antibiotics, which are often considered as the antibiotics of last resort. A naturally occurring carbapenem, thienamycin, was first discovered in Streptomyces cattleya. This diagram shows how a simple carbapenem, carbapenem-3-carboxylate, is synthesized from malonyl-CoA and pyrroline-5-carboxylate. For structurally complex carbapenems, such as thienamycin, olivanic acid, epi-thienamycin and carbapenems of the OA-6129 group, uncertainty remains about the mechanism and timing for the inversion of the C-5 carbapenam bridgehead, the desaturation of the C-2/C-3 bond and the attachment of the C-2 and C-6 side chains.

## Reactions
  L-Glutamate => L-Glutamyl 5-phosphate. ATP + L-Glutamate <=> ADP + L-Glutamyl 5-phosphate (R00239, EC 2.7.2.11). Catalysed by glutamate 5-kinase: X969_01855.
  L-Glutamyl 5-phosphate => L-Glutamate 5-semialdehyde. L-Glutamate 5-semialdehyde + Orthophosphate + NADP+ <=> L-Glutamyl 5-phosphate + NADPH + H+ (R03313, EC 1.2.1.41). Catalysed by glutamate-5-semialdehyde dehydrogenase: proA (X969_22950).
